Clusters of the STRING functional association network
Organism: Juglans regia

Mixed, incl. Zinc-binding, and La domain containing protein: LOC108979774, LOC108980176, LOC108981054, LOC108981338, LOC108984100, LOC108987114, LOC108988519, LOC108989540, LOC108991914, LOC108992946, LOC108992967, LOC108994922, LOC108996388, LOC108997097, LOC108997712, LOC109002656, LOC109003250, LOC109007673, LOC109009194, LOC109009215, LOC109010434, LOC109013957, LOC109014192, LOC109018383, LOC109019776
Mixed, incl. Potassium transporter, and Proton-dependent oligopeptide transporter family: LOC108980176, LOC108984100, LOC108987114, LOC108988519, LOC108989540, LOC108991914, LOC108992946, LOC108992967, LOC108994922, LOC108996388, LOC108997097, LOC109002656, LOC109003250, LOC109007673, LOC109009194, LOC109009215, LOC109010434, LOC109018383
THO complex part of transcription export complex: LOC108979555, LOC108985900, LOC108993471, LOC108997267, LOC109014327
Proton-dependent oligopeptide transporter family, and Molybdate transporter 1/2: LOC108980176, LOC108984100, LOC108988519, LOC108989540, LOC108996388, LOC108997097, LOC109009194, LOC109009215, LOC109010434, LOC109018383
Mixed, incl. Molybdate transporter 1/2, and Peptidase S8, subtilisin, His-active site: LOC108980176, LOC108988519, LOC108996388, LOC109010434, LOC109018383
Mixed, incl. cGMP metabolic process, and Blood group Rhesus C/E/D polypeptide: LOC108991914, LOC108992967, LOC108994922, LOC109003250, LOC109007673
Zinc-binding, and La domain containing protein: LOC108979774, LOC108981054, LOC108981338, LOC108997712, LOC109013957, LOC109014192, LOC109019776
Repeated motif present between transmembrane helices in cystinosin, yeast ERS1p, mannose-P-dolichol utilization defect 1, and other hypothetical proteins., and Proton-coupled neutral amino acid transporters: LOC108982805, LOC108983899, LOC108984276, LOC108988163, LOC108995386, LOC108997385, LOC108997502, LOC109006656, LOC109008117, LOC109008822, LOC109008823, LOC109008922, LOC109008920, LOC109009085, LOC109010215, LOC109010526, LOC109011190, LOC109011902, LOC109015629, LOC109016757
Repeated motif present between transmembrane helices in cystinosin, yeast ERS1p, mannose-P-dolichol utilization defect 1, and other hypothetical proteins., and Pre-mRNA-splicing factor 38-associated hydrophilic C-term: LOC108982805, LOC108988163, LOC108995386, LOC108997502, LOC109008117, LOC109008822, LOC109008823, LOC109008922, LOC109008920, LOC109010215, LOC109010526, LOC109011190
PQ-loop repeat, and Pre-mRNA-splicing factor 38-associated hydrophilic C-term: LOC108988163, LOC108995386, LOC108997502, LOC109008117, LOC109008922, LOC109010526
L-cystine transport: LOC108982805, LOC109008822, LOC109008823, LOC109010215, LOC109011190
Proton-coupled neutral amino acid transporters, and Tryptophan/tyrosine permease family: LOC108983899, LOC108997385, LOC109006656, LOC109011902, LOC109015629
Heavy-metal-associated domain, and P-type zinc transporter activity: LOC108979176, LOC108980335, LOC108981161, LOC108981258, LOC108983108, LOC108985995, LOC108986165, LOC108988107, LOC108991927, LOC108992393, LOC108992660, LOC108995012, LOC108995023, LOC108997026, LOC108998373, LOC108998719, LOC108998966, LOC109000171, LOC109001846, LOC109002320, LOC109002319, LOC109002521, LOC109003249, LOC109003496, LOC109004390, LOC109004618, LOC109005792, LOC109006364, LOC109006402, LOC109006995, LOC109008112, LOC109008144, LOC109008602, LOC109008603, LOC109008769, LOC109009121, LOC109009755, LOC109010335, LOC109010549, LOC109010550, LOC109010616, LOC109011443, LOC109012718, LOC109014454, LOC109014455, LOC109014452, LOC109015002, LOC109016287, LOC109016900, LOC109017178, LOC109017321, LOC109017550, LOC109018247, LOC109018730, LOC109018919, LOC109019139, LOC109019339, LOC109019897, LOC109020310
Heavy-metal-associated domain, and P-type zinc transporter activity: LOC108979176, LOC108980335, LOC108981161, LOC108981258, LOC108983108, LOC108985995, LOC108986165, LOC108988107, LOC108991927, LOC108992393, LOC108992660, LOC108995012, LOC108995023, LOC108997026, LOC108998373, LOC108998719, LOC108998966, LOC109000171, LOC109001846, LOC109002320, LOC109002319, LOC109002521, LOC109003249, LOC109003496, LOC109004390, LOC109004618, LOC109005792, LOC109006364, LOC109006402, LOC109006995, LOC109008112, LOC109008144, LOC109008769, LOC109009121, LOC109009755, LOC109010335, LOC109010549, LOC109010550, LOC109010616, LOC109012718, LOC109014454, LOC109014455, LOC109014452, LOC109016287, LOC109016900, LOC109017178, LOC109017550, LOC109018247, LOC109018730, LOC109018919, LOC109019139, LOC109019339, LOC109019897, LOC109020310
Heavy-metal-associated domain, and P-type zinc transporter activity: LOC108979176, LOC108980335, LOC108981161, LOC108981258, LOC108983108, LOC108985995, LOC108986165, LOC108988107, LOC108991927, LOC108992393, LOC108992660, LOC108995012, LOC108995023, LOC108997026, LOC108998373, LOC108998719, LOC108998966, LOC109000171, LOC109002521, LOC109003249, LOC109004390, LOC109004618, LOC109006364, LOC109006402, LOC109008112, LOC109008144, LOC109008769, LOC109009755, LOC109010335, LOC109010549, LOC109010550, LOC109010616, LOC109012718, LOC109014454, LOC109014455, LOC109014452, LOC109016287, LOC109016900, LOC109017178, LOC109017550, LOC109018247, LOC109018730, LOC109018919, LOC109019139, LOC109019339, LOC109019897, LOC109020310
Mixed, incl. Copper ion transport, and Heavy metal binding protein HIPP-like: LOC108979176, LOC108980335, LOC108981161, LOC108981258, LOC108983108, LOC108985995, LOC108986165, LOC108988107, LOC108991927, LOC108992393, LOC108992660, LOC108995012, LOC108995023, LOC108997026, LOC108998373, LOC108998719, LOC109000171, LOC109002521, LOC109003249, LOC109004390, LOC109004618, LOC109006364, LOC109006402, LOC109008112, LOC109008769, LOC109010335, LOC109010549, LOC109010550, LOC109010616, LOC109012718, LOC109014454, LOC109014455, LOC109014452, LOC109016287, LOC109016900, LOC109017178, LOC109017550, LOC109018730, LOC109019139, LOC109019897, LOC109020310
Mixed, incl. Copper ion transport, and Heavy metal binding protein HIPP-like: LOC108979176, LOC108980335, LOC108981161, LOC108983108, LOC108985995, LOC108986165, LOC108988107, LOC108992393, LOC108995023, LOC108997026, LOC108998373, LOC108998719, LOC109004390, LOC109004618, LOC109006402, LOC109008112, LOC109010335, LOC109010549, LOC109010550, LOC109010616, LOC109012718, LOC109014455, LOC109014452, LOC109016287, LOC109016900, LOC109017178, LOC109017550, LOC109018730, LOC109019139, LOC109019897
Mixed, incl. Copper ion transport, and Heavy metal binding protein HIPP-like: LOC108979176, LOC108981161, LOC108985995, LOC108986165, LOC108988107, LOC108992393, LOC108995023, LOC108997026, LOC108998373, LOC108998719, LOC109004390, LOC109006402, LOC109008112, LOC109010335, LOC109010549, LOC109010550, LOC109010616, LOC109012718, LOC109016287, LOC109016900, LOC109017178, LOC109019897
Mixed, incl. P-type divalent copper transporter activity, and P-type monovalent copper transporter activity: LOC108979176, LOC108985995, LOC108986165, LOC108988107, LOC108992393, LOC108995023, LOC108997026, LOC109004390, LOC109006402, LOC109010335, LOC109010549, LOC109010550, LOC109010616, LOC109016900, LOC109017178, LOC109019897
Mixed, incl. P-type zinc transporter activity, and Cadmium ion homeostasis: LOC108979176, LOC108986165, LOC108988107, LOC108995023, LOC108997026, LOC109010550, LOC109016900, LOC109017178
P-type divalent copper transporter activity, and P-type monovalent copper transporter activity: LOC108985995, LOC108992393, LOC109006402, LOC109010335, LOC109010549, LOC109010616
P-type ATPase, subfamily IB, and Collagen triple helix repeat: LOC108980335, LOC109004618, LOC109014455, LOC109014452, LOC109018730, LOC109019139
Copper ion transport, and Protein SODIUM POTASSIUM ROOT DEFECTIVE 1-3/ATX1: LOC108981258, LOC108991927, LOC108992660, LOC108995012, LOC109000171, LOC109002521, LOC109003249, LOC109006364, LOC109008769, LOC109014454, LOC109020310
P-type divalent copper transporter activity, and Protein SODIUM POTASSIUM ROOT DEFECTIVE 1-3/ATX1: LOC108992660, LOC109000171, LOC109002521, LOC109006364, LOC109008769
P-type zinc transporter activity, and Heavy metal binding protein HIPP-like: LOC108998966, LOC109008144, LOC109018247, LOC109018919, LOC109019339
Magnesium transporter NIPA, and P-type zinc transporter activity: LOC109002320, LOC109002319, LOC109003496, LOC109005792, LOC109009121
Mixed, incl. Multicopper oxidases, conserved site, and Ferroportin1 (FPN1): LOC108994843, LOC108983274, LOC108987372, LOC108991517, LOC109002896, LOC109006892, LOC109009009, LOC109011367, LOC109011384, LOC109013253, LOC109013369, LOC109013370
Mixed, incl. L-ascorbate oxidase, plants, and Ferroportin1 (FPN1): LOC108983274, LOC108987372, LOC109006892, LOC109011384, LOC109013253, LOC109013370
Mixed, incl. Ascorbate oxidase homologue, first cupredoxin domain, and Lignin catabolic process: LOC108979517, LOC108982010, LOC108984516, LOC108985629, LOC108985684, LOC108985685, LOC108988331, LOC108988706, LOC108991519, LOC108993432, LOC108994871, LOC108995319, LOC108995316, LOC108995317, LOC109001057, LOC109002957, LOC109002960, LOC109004277, LOC109006901, LOC109010911, LOC109013372, LOC109014889, LOC109016588, LOC109018960, LOC109019694, LOC109021393
Lignin catabolic process, and Ascorbate oxidase homologue, first cupredoxin domain: LOC108985629, LOC108985684, LOC108985685, LOC108988706, LOC108991519, LOC108994871, LOC108995317, LOC109002957, LOC109006901, LOC109013372, LOC109014889, LOC109016588, LOC109018960, LOC109021393
Mixed, incl. Ascorbate oxidase homologue, first cupredoxin domain, and Ferroportin1 (FPN1): LOC108991519, LOC108994871, LOC108995317, LOC109006901, LOC109016588, LOC109018960, LOC109021393
Lignin catabolic process, and Multicopper oxidase: LOC108985629, LOC108985684, LOC108985685, LOC108988706, LOC109002957, LOC109013372
Mixed, incl. Ascorbate oxidase homologue, first cupredoxin domain, and Xylanase inhibitor I-like: LOC108982010, LOC108984516, LOC108988331, LOC108993432, LOC108995319, LOC108995316, LOC109001057, LOC109002960, LOC109004277, LOC109010911, LOC109019694
Ascorbate oxidase homologue, third cupredoxin domain, and Pepsin-like domain, plant: LOC108982010, LOC108984516, LOC108988331, LOC108993432, LOC109001057, LOC109002960
Ascorbate oxidase homologue, first cupredoxin domain, and Xylanase inhibitor I-like: LOC108995319, LOC108995316, LOC109004277, LOC109010911, LOC109019694
Beta-D-xylosidase, and Lignin degradation: LOC108985630, LOC108985628, LOC108992736, LOC109002911, LOC109010193, LOC109022286
Mixed, incl. Abscission, and Laccase: LOC108987135, LOC108992778, LOC108993753, LOC108996761, LOC108997567, LOC108998535, LOC109013800
P-type calcium transporter activity, and Phospholipid-translocating P-type ATPase C-terminal: LOC108980137, LOC108980717, LOC108982840, LOC108985293, LOC108986146, LOC108986605, LOC108986636, LOC108986694, LOC108987936, LOC108988442, LOC108988565, LOC108989234, LOC108989431, LOC108989439, LOC108989440, LOC108989806, LOC108990278, LOC108996749, LOC108996830, LOC108997017, LOC108998275, LOC108998976, LOC108999593, LOC108999928, LOC109000577, LOC109002011, LOC109002856, LOC109003815, LOC109005095, LOC109007077, LOC109008538, LOC109009360, LOC109009835, LOC109010089, LOC109010491, LOC109010801, LOC109011719, LOC109016536, LOC109016892, LOC109017370, LOC109018611, LOC109018887, LOC109021125, LOC109021839, LOC109022300
Phospholipid-translocating P-type ATPase C-terminal, and P-type calcium transporter activity: LOC108980717, LOC108982840, LOC108986146, LOC108986636, LOC108986694, LOC108987936, LOC108988442, LOC108988565, LOC108989234, LOC108989439, LOC108989806, LOC108990278, LOC108996749, LOC108996830, LOC108997017, LOC108998275, LOC108998976, LOC108999593, LOC108999928, LOC109000577, LOC109002011, LOC109002856, LOC109003815, LOC109009360, LOC109010089, LOC109011719, LOC109016536, LOC109017370, LOC109018611, LOC109021839
CDC50/LEM3 family, and Phospholipid-translocating P-type ATPase C-terminal: LOC108986636, LOC108986694, LOC108987936, LOC108989806, LOC108990278, LOC108997017, LOC108998976, LOC108999928, LOC109000577, LOC109002856, LOC109010089
